# Lipid metabolism > fatty acid biosynthesis > plastidial fatty acid synthase (ptFAS) system > elongation of exogenous fatty acid chains

Organism: Schrenkiella parvula
Source: MapMan bin assignment (PLAZA 5.0)

Lipid metabolism > fatty acid biosynthesis > plastidial fatty acid synthase (ptFAS) system > elongation of exogenous fatty acid chains > medium-chain acyl-ACP synthetase (2):
- Sp3g21490
- Sp7g11870

Identifier: 5.1.4.6
Parent bin: Lipid metabolism > fatty acid biosynthesis > plastidial fatty acid synthase (ptFAS) system
Child terms with annotated genes: Lipid metabolism > fatty acid biosynthesis > plastidial fatty acid synthase (ptFAS) system > elongation of exogenous fatty acid chains > medium-chain acyl-ACP synthetase (2)
